One subsystem of 2094119.3 (emmamglass/ProbioticsAndWomensHealth), a genome-scale metabolic model of Mycobacterium basiliense: 10 reactions and 12 genes.
The model file names no subsystems; reactions are grouped by the subsystem or pathway that their identifiers have in BiGG, VMH, KEGG or MetaCyc, so a group may be only a fragment of its pathway.
Identifiers like thep:DYI95_000730 are KEGG genes, often of other species, which seem to stand in for this genome's matching genes.

- 5-Amino-6--5-phosphoribitylaminouracil + H2O -> Phosphate + 4--1-D-Ribitylamino-5-aminouracil in the cytosol. 5-amino-6-(5-phosphoribitylamino)uracil phosphatase (EC 3.1.3.-, 3.1.3.104), encoded by thep:DYI95_000730 or erm:EYR00_04730.
- 4--1-D-Ribitylamino-5-aminouracil + 3-4-dihydroxy-2-butanone4-phosphate -> 2 H2O + Phosphate + H+ + 6-7-Dimethyl-8--1-D-ribityllumazine in the cytosol. 5-amino-6-(D-ribitylamino)uracil butanedionetransferase (EC 2.5.1.78), encoded by mkn:MKAN_26755.
- 2 6-7-Dimethyl-8--1-D-ribityllumazine + H+ -> Riboflavin + 4--1-D-Ribitylamino-5-aminouracil in the cytosol. 6,7-Dimethyl-8-(1-D-ribityl)lumazine:6,7-dimethyl-8-(1-D-ribityl) (EC 2.5.1.9), encoded by mul:MUL_1808.
- ATP + Riboflavin <-> ADP + FMN in the cytosol. ATP:riboflavin 5'-phosphotransferase (EC 2.7.1.26), encoded by sbr:SY1_23010 or mkn:MKAN_24940.
- ATP + FMN -> PPi + FAD in the cytosol. ATP:FMN adenylyltransferase (EC 2.7.7.2), encoded by mig:Metig_0700 or sbr:SY1_23010 or mkn:MKAN_24940.
- H2O + FMN -> Phosphate + H+ + Riboflavin in the cytosol. Fmn Hydrolase (EC 3.1.3.-, 3.1.3.102, 3.1.3.2), encoded by erm:EYR00_04730.
- NADP + 5-Amino-6--5-phosphoribitylaminouracil <-> NADPH + H+ + 5-Amino-6--5-phosphoribosylaminouracil in the cytosol. 5-Amino-6-(5-Phosphoribitylamino)Uracil:Nadp+ 1'-Oxidoreductase (EC 1.1.1.193), encoded by mmi:MMAR_2218 or sco:SCO6058.
- 3 H2O + GTP -> PPi + Formate + 3 H+ + 2,5-Diamino-6-(5'-phosphoribosylamino)-4-pyrimidineone in the cytosol. GTP 7,8-8,9-dihydrolase (diphosphate-forming) (EC 3.5.4.25), encoded by sgv:B1H19_31135 or mmi:MMAR_2868 or mkn:MKAN_26750.
- 2,5-Diamino-6-(5'-phosphoribosylamino)-4-pyrimidineone + H2O + H+ -> 5-Amino-6--5-phosphoribosylaminouracil + NH3 in the cytosol. 2,5-Diamino-6-hydroxy-4-(5-phosphoribosylamino)-pyrimidine 2-aminohydrolase (EC 3.5.4.26), encoded by mmi:MMAR_2218.
- D-Ribulose5-phosphate -> 3-4-dihydroxy-2-butanone4-phosphate + Formate + H+ in the cytosol. 3,4-Dihydroxy-2-butanone 4-phosphate synthase (EC 4.1.99.12), encoded by mmi:MMAR_2868 or mkn:MKAN_26750.

Subsystem: Riboflavin metabolism